Carbohydrate-active enzymes of one genome, by CAZy family (locus or protein name [GenBank protein]).
Glycoside Hydrolases (GH) in 33 proteins; GlycosylTransferases (GT) in 29 proteins; Carbohydrate Esterases (CE) in 9 proteins; Carbohydrate-Binding Modules (CBM) in 13 proteins

GH1 (3): GTNG_1747 [ABO67111.1]; GTNG_2266 [ABO67615.1]; GTNG_3135 [ABO68480.1]
GH2 (1): GTNG_0407 [ABO65789.1]
GH3 (2): GTNG_1289 [ABO66659.1]; GTNG_3239 [ABO68582.1]
GH4 (1): GTNG_3133 [ABO68478.1]
GH10 (2): endo-β-1,4-xylanase A1 (XynA1; GTNG_1761) [ABO67125.1]; endo-β-1,4-xylanase A2 (XynA2; GTNG_1774) [ABO67138.1]
GH13 (4): GTNG_0528 [ABO65910.1]; GTNG_0614 [ABO65996.1]; GTNG_1643 [ABO67007.1]; GTNG_3215 [ABO68560.1]
GH23 (1): GTNG_0706 [ABO66086.1]
GH36 (1): GTNG_2088 [ABO67440.1]
GH38 (2): GTNG_1820 [ABO67180.1]; GTNG_3216 (fragment) [ABO68561.1]
GH39 (1): β-xylosidase B1 (XynB1; GTNG_1769) [ABO67133.1]
GH43+CBM91 (1): β-xylosidase B3 (XynB3; GTNG_1758) [ABO67122.1]
GH51 (1): α-L-arabinofuranosidase (AbfA; GTNG_1791) [ABO67151.1]
GH52 (1): β-xylosidase B2 (XynB2; GTNG_1775) [ABO67139.1]
GH67 (1): GTNG_1770 [ABO67134.1]
GH73 (1): GTNG_3099 [ABO68444.1]
GH130 (1): GTNG_3202 [ABO68547.1]
GH170 (1): GTNG_1876 [ABO67234.1]
GH171 (1): GTNG_1290 [ABO66660.1]
GH176 (1): GTNG_0823 [ABO66201.1]
GT2 (6): GTNG_0749 [ABO66129.1]; GTNG_1359 [ABO66729.1]; GTNG_1935 (fragment) [ABO67290.1]; GTNG_3082 [ABO68427.1]; GTNG_3256 [ABO68595.1]; GTNG_3376 [ABO68713.1]
GT4 (8): GTNG_0336 [ABO65718.1]; GTNG_0717 [ABO66097.1]; GTNG_0720 [ABO66100.1]; GTNG_0750 [ABO66130.1]; GTNG_2116 [ABO67468.1]; GTNG_3093 [ABO68438.1]; GTNG_3097 [ABO68442.1]; GTNG_3255 [ABO68594.1]
GT5 (1): GTNG_2779 [ABO68124.1]
GT8 (1): GTNG_0454 [ABO65836.1]
GT26 (1): GTNG_3094 [ABO68439.1]
GT28 (3): GTNG_0194 [ABO65578.1]; GTNG_0197 [ABO65581.1]; GTNG_1745 [ABO67109.1]
GT35 (1): GTNG_2778 [ABO68123.1]
GT51 (3): GTNG_2102 [ABO67454.1]; GTNG_2710 [ABO68055.1]; GTNG_3351 [ABO68688.1]
GT108 (2): GTNG_3203 [ABO68548.1]; GTNG_3197 [ABO68542.1]
GT119 (3): GTNG_0984 [ABO66362.1]; GTNG_0943 [ABO66321.1]; GTNG_0713 [ABO66093.1]
CE4 (6): GTNG_0144 [ABO65531.1]; GTNG_0195 [ABO65579.1]; GTNG_0399 [ABO65781.1]; GTNG_1124 [ABO66498.1]; GTNG_1776 [ABO67140.1]; GTNG_3405 [ABO68742.1]
CE9 (1): GTNG_2205 [ABO67554.1]
CE12 (1): GTNG_1887 [ABO67245.1]
CE14 (1): GTNG_2117 [ABO67469.1]
CBM34+GH13 (1): GTNG_0610 [ABO65992.1]
CBM48+GH13 (1): GTNG_2782 [ABO68127.1]
CBM50 (4): GTNG_3210 [ABO68555.1]; GTNG_1198 [ABO66570.1]; GTNG_0869 [ABO66247.1]; GTNG_2570 [ABO67915.1]
CBM50+CBM50+CBM50 (1): GTNG_1162 [ABO66536.1]
CBM50+CBM50+CBM50+GH18 (1): GTNG_2352 [ABO67699.1]
CBM50+CBM50+GH18 (2): GTNG_0014 [ABO65401.1]; GTNG_0363 [ABO65745.1]
CBM68+CBM48+GH13 (1): GTNG_2731 [ABO68076.1]

Name of this entry: Geobacillus thermodenitrificans NG80-2.